One subsystem of AGORA2 Novosphingobium aricivorans DSM 12444, a genome-scale metabolic model of Novosphingobium aricivorans DSM 12444, version 2.01: 3 reactions and 4 genes.
Reactions are grouped by the subsystem they have in other AGORA2 strains.

- 5-amino-1-(5-phospho-D-ribosyl)imidazole-4-carboxylate + H+ => 5-amino-1-(5-phospho-D-ribosyl)imidazole + CO2 in the cytoplasm. 5aizc decarboxylase (EC 4.1.1.21), encoded by (SARO_RS16565 and SARO_RS16560) or SARO_RS16560 or SARO_RS16565.
- Adenosine + H2O => Adenine + D-ribose in the cytoplasm. adenosine hydrolase (EC 3.2.2.8), encoded by SARO_RS12105.
- H2O + IMP => Inosine + phosphate in the cytoplasm. 5-Nucleotidase (IMP) (EC 3.1.3.5, 3.1.3.99), encoded by SARO_RS02790.

Genes: SARO_RS16565, SARO_RS16560, SARO_RS12105, SARO_RS02790

Subsystem: Purine catabolism